Organism: Mus musculus
Source: Rat Genome Database disease ontology annotations
Evidence codes: ISO sequence orthology

Genes annotated directly (2):
- Scn11a (sodium channel, voltage-gated, type XI, alpha): ISO from ClinVar PMID:24207120
- Ngf (nerve growth factor): ISO from OMIM; ISO from ClinVar PMID:28492532

Disease: hereditary sensory and autonomic neuropathy type 5
A hereditary sensory and autonomic neuropathy characterized by impaired pain and thermal perception in the extremities and selective reduction in small myelinated fibers that has material basis in homozygous mutation in the NGF gene on chromosome 1p13.
Identifier: DOID:0070145
Synonyms: congenital sensory neuropathy with selective loss of small myelinated fibers; hereditary sensory and autonomic neuropathy, type V; hereditary sensory autonomic neuropathy, type 5; HSAN 5; HSAN5; HSAN Type V
Parent terms: is a hereditary sensory and autonomic neuropathy; is a autosomal recessive disease; is a Congenital Pain Insensitivity
